Pathway: Terpenoid backbone biosynthesis - Yamadazyma tenuis
KEGG pathway cten00900
Organism: Yamadazyma tenuis (Eukaryotes > Fungi > Ascomycetes > Pichiomycetes)
Derived from the reference map by orthology, which does not show that the pathway is active here.
Class: Metabolism > Metabolism of terpenoids and polyketides

[C5 isoprenoid biosynthesis, mevalonate pathway (module M00095, partly present)]
1) Acetyl-CoA <=> Acetoacetyl-CoA. 2 Acetyl-CoA <=> CoA + Acetoacetyl-CoA (R00238, EC 2.3.1.9). Catalysed by acetyl-CoA C-acetyltransferase: ERG10 (18246781).
2) Acetoacetyl-CoA + Acetyl-CoA => (S)-3-Hydroxy-3-methylglutaryl-CoA. (S)-3-Hydroxy-3-methylglutaryl-CoA + CoA <=> Acetyl-CoA + H2O + Acetoacetyl-CoA (R01978, EC 2.3.3.10). Catalysed by hydroxymethylglutaryl-CoA synthase: ERG13 (18250181).
3) (S)-3-Hydroxy-3-methylglutaryl-CoA => (R)-Mevalonate. (R)-Mevalonate + CoA + 2 NADP+ <=> (S)-3-Hydroxy-3-methylglutaryl-CoA + 2 NADPH + 2 H+ (R02082, EC 1.1.1.34). Catalysed by hydroxymethylglutaryl-CoA reductase (NADPH): HMG1 (18248642).
4) (R)-Mevalonate => (R)-5-Phosphomevalonate. ATP + (R)-Mevalonate <=> ADP + (R)-5-Phosphomevalonate (R02245, EC 2.7.1.36). Catalysed by mevalonate kinase: ERG12 (18248386).
5) (R)-5-Phosphomevalonate => (R)-5-Diphosphomevalonate. ATP + (R)-5-Phosphomevalonate <=> ADP + (R)-5-Diphosphomevalonate (R03245, EC 2.7.4.2). Catalysed by phosphomevalonate kinase: ERG8 (18248973).
6) (R)-5-Diphosphomevalonate => Isopentenyl diphosphate. ATP + (R)-5-Diphosphomevalonate <=> ADP + Orthophosphate + Isopentenyl diphosphate + CO2 (R01121, EC 4.1.1.33). Catalysed by diphosphomevalonate decarboxylase: MVD (18248933).
7) Isopentenyl diphosphate <=> Dimethylallyl diphosphate. Reaction R01123. No gene is listed for this step.

[C10-C20 isoprenoid biosynthesis, non-plant eukaryotes (module M00367, partly present)]
1) Dimethylallyl diphosphate + Isopentenyl diphosphate => Geranyl diphosphate. Dimethylallyl diphosphate + Isopentenyl diphosphate <=> Diphosphate + Geranyl diphosphate (R01658, EC 2.5.1.1). Catalysed by farnesyl diphosphate synthase: ERG20 (18247921); geranylgeranyl diphosphate synthase, type III: BTS1 (18246855).
2) Geranyl diphosphate + Isopentenyl diphosphate => trans,trans-Farnesyl diphosphate. Geranyl diphosphate + Isopentenyl diphosphate <=> Diphosphate + trans,trans-Farnesyl diphosphate (R02003, EC 2.5.1.10). Catalysed by farnesyl diphosphate synthase: ERG20; geranylgeranyl diphosphate synthase, type III: BTS1.
3) trans,trans-Farnesyl diphosphate + Isopentenyl diphosphate => Geranylgeranyl diphosphate. trans,trans-Farnesyl diphosphate + Isopentenyl diphosphate <=> Diphosphate + Geranylgeranyl diphosphate (R02061, EC 2.5.1.29). Catalysed by geranylgeranyl diphosphate synthase, type III: BTS1.

[Further reactions]
- trans,trans-Farnesyl diphosphate => ditrans,polycis-Polyprenyl diphosphate. trans,trans-Farnesyl diphosphate + n Isopentenyl diphosphate <=> ditrans,polycis-Polyprenyl diphosphate + n Diphosphate (R05556, EC 2.5.1.87). Catalysed by ditrans,polycis-polyprenyl diphosphate synthase: SRT1 (18246994), RER2 (18247219); dehydrodolichyl diphosphate syntase complex subunit NUS1: PSN45_001168 (18248066).
- trans,trans-Farnesyl diphosphate => all-trans-Hexaprenyl diphosphate. trans,trans-Farnesyl diphosphate + 3 Isopentenyl diphosphate <=> all-trans-Hexaprenyl diphosphate + 3 Diphosphate (R09245, EC 2.5.1.83). Catalysed by hexaprenyl diphosphate synthase: COQ1 (18246326).
- trans,trans-Farnesyl diphosphate => S-Farnesyl protein. trans,trans-Farnesyl diphosphate + Protein-cysteine <=> S-Farnesyl protein + Diphosphate (R09844, EC 2.5.1.58). Catalysed by protein farnesyltransferase subunit beta: RAM1 (18250663); protein farnesyltransferase/geranylgeranyltransferase type-1 subunit alpha: RAM2 (18248390).
- Geranylgeranyl diphosphate => all-trans-Hexaprenyl diphosphate. Geranylgeranyl diphosphate + 2 Isopentenyl diphosphate <=> all-trans-Hexaprenyl diphosphate + 2 Diphosphate (R09246, EC 2.5.1.82). Catalysed by hexaprenyl diphosphate synthase: COQ1.
